A KEGG organism pathway
Organism: Sporomusa aerivorans (Prokaryotes > Bacteria > other Bacillota > Sporomusa)
Projected from a reference pathway through KEGG orthologs, so not all of it need apply to this organism.
Only part of this genome's gene assignments is listed here.

## Reactions
- L-Aspartate => N-(L-Arginino)succinate. ATP + L-Citrulline + L-Aspartate <=> AMP + Diphosphate + N-(L-Arginino)succinate (R01954, EC 6.3.4.5). Catalysed by argininosuccinate synthase: argG (SATMO3_04710).

The pathway described above: Alanine, aspartate and glutamate metabolism - Sporomusa aerivorans
KEGG pathway saei00250
Class: Metabolism > Amino acid metabolism
